Organism: Streptomyces tsukubensis. Proteins placed by automatic annotation (unreviewed entries).

Other members. Genes: B1H18_32220 (A0A1V3ZZB9)

Pathway: mycobactin biosynthesis (siderophore biosynthesis) in Streptomyces tsukubensis.
